A KEGG organism pathway
Organism: Streptomyces pristinaespiralis (Prokaryotes > Bacteria > Actinomycetota > Streptomyces)
Derived from the reference map by orthology, which does not show that the pathway is active here.

Reaction sequence 1
Step 1: Phosphatidate => CDP-diacylglycerol. CTP + Phosphatidate <=> Diphosphate + CDP-diacylglycerol (R01799, EC 2.7.7.41). Catalysed by phosphatidate cytidylyltransferase: SPRI_2241, SPRI_3621.
Step 2: CDP-diacylglycerol => Phosphatidylserine. CDP-diacylglycerol + L-Serine <=> CMP + Phosphatidylserine (R01800, EC 2.7.8.8). Catalysed by CDP-diacylglycerol---serine O-phosphatidyltransferase: SPRI_1336.
Step 3: Phosphatidylserine => Phosphatidylethanolamine. Phosphatidylserine <=> Phosphatidylethanolamine + CO2 (R02055, EC 4.1.1.65). Catalysed by phosphatidylserine decarboxylase: SPRI_1335.

Further reactions
- Phosphatidylcholine => Choline phosphate + 1,2-Diacyl-sn-glycerol. Phosphatidylcholine + H2O <=> 1,2-Diacyl-sn-glycerol + Choline phosphate (R01312, EC 3.1.4.3). Catalysed by phospholipase C: SPRI_2371.
- sn-Glycero-3-phosphocholine => sn-Glycerol 3-phosphate + Choline. sn-Glycero-3-phosphocholine + H2O <=> Choline + sn-Glycerol 3-phosphate (R01030, EC 3.1.4.46). Catalysed by glycerophosphoryl diester phosphodiesterase: SPRI_2222, SPRI_3876, SPRI_5564, SPRI_5999, SPRI_6139, SPRI_6397.
- sn-Glycerol 3-phosphate <=> Glycerone phosphate. sn-Glycerol 3-phosphate + NAD+ <=> Glycerone phosphate + NADH + H+ (R00842, EC 1.1.1.94). Catalysed by glycerol-3-phosphate dehydrogenase (NAD(P)+): SPRI_2299.
- 1-Acyl-sn-glycerol 3-phosphate => Phosphatidate. Phosphatidate + CoA <=> 1-Acyl-sn-glycerol 3-phosphate + Acyl-CoA (R02241, EC 2.3.1.51). Catalysed by 1-acyl-sn-glycerol-3-phosphate acyltransferase: SPRI_5377, SPRI_5767, SPRI_5998, SPRI_6307.
- Glycerone phosphate => sn-Glycerol 1-phosphate. sn-Glycerol 1-phosphate + NAD+ <=> Glycerone phosphate + NADH + H+ (R05679, EC 1.1.1.261). Catalysed by glycerol-1-phosphate dehydrogenase [NAD(P)+]: SPRI_0991.
- Glycerone phosphate => sn-Glycerol 1-phosphate. sn-Glycerol 1-phosphate + NADP+ <=> Glycerone phosphate + NADPH + H+ (R05680, EC 1.1.1.261). Catalysed by glycerol-1-phosphate dehydrogenase [NAD(P)+]: SPRI_0991.
- sn-Glycerol 3-phosphate <=> Glycerone phosphate. sn-Glycerol 3-phosphate + NADP+ <=> Glycerone phosphate + NADPH + H+ (R00844, EC 1.1.1.94). Catalysed by glycerol-3-phosphate dehydrogenase (NAD(P)+): SPRI_2299.
- sn-Glycerol 3-phosphate <=> Glycerone phosphate. sn-Glycerol 3-phosphate + FAD <=> Glycerone phosphate + FADH2 (R00848, EC 1.1.5.3). Catalysed by glycerol-3-phosphate dehydrogenase: SPRI_0347, SPRI_0861, SPRI_3112, SPRI_5895.
- Phosphatidylethanolamine => Ethanolamine phosphate + 1,2-Diacyl-sn-glycerol. Phosphatidylethanolamine + H2O <=> 1,2-Diacyl-sn-glycerol + Ethanolamine phosphate (R02052, EC 3.1.4.3). Catalysed by phospholipase C: SPRI_2371.
- sn-Glycero-3-phosphoethanolamine => Ethanolamine + sn-Glycerol 3-phosphate. sn-Glycero-3-phosphoethanolamine + H2O <=> Ethanolamine + sn-Glycerol 3-phosphate (R01470, EC 3.1.4.46). Catalysed by glycerophosphoryl diester phosphodiesterase: SPRI_2222, SPRI_3876, SPRI_5564, SPRI_5999, SPRI_6139, SPRI_6397.
- CDP-diacylglycerol => Phosphatidylglycerophosphate. CDP-diacylglycerol + sn-Glycerol 3-phosphate <=> CMP + Phosphatidylglycerophosphate (R01801, EC 2.7.8.5). Catalysed by CDP-diacylglycerol---glycerol-3-phosphate 3-phosphatidyltransferase: SPRI_2150.
- Phosphatidylglycerol => 1,2-Diacyl-sn-glycerol + 1,2-Diacyl-sn-glycerol. Phosphatidylglycerol + H2O <=> 1,2-Diacyl-sn-glycerol + sn-Glycerol 3-phosphate (R02027, EC 3.1.4.3). Catalysed by phospholipase C: SPRI_2371.
- CDP-diacylglycerol + Phosphatidylglycerol => Cardiolipin. Phosphatidylglycerol + CDP-diacylglycerol <=> Cardiolipin + CMP (R02030, EC 2.7.8.41). Catalysed by cardiolipin synthase (CMP-forming): SPRI_6171.
- Phosphatidylglycerol => Cardiolipin. 2 Phosphatidylglycerol <=> Cardiolipin + Glycerol (R07390, EC 2.7.8.-). Catalysed by cardiolipin synthase A/B: SPRI_7007.

The pathway described above: Glycerophospholipid metabolism - Streptomyces pristinaespiralis
KEGG pathway spri00564
Class: Metabolism > Lipid metabolism

Modules complete in this genome
- Phosphatidylethanolamine (PE) biosynthesis, PA => PS => PE (M00093)
